Phosphatidylglycerol biosynthesis in Candidatus Hoaglandella endobia

Class: Phospholipid metabolism. Proteins placed by automatic annotation (unreviewed entries).

Sub-pathway: phosphatidylglycerol from CDP-diacylglycerol
Step 2 of 2: phosphatidylglycerophosphatase (EC 3.1.3.27). Genes: pgpA (TPER_HE00131, A0A143WTP0)
  a 1,2-diacyl-sn-glycero-3-phospho-(1'-sn-glycero-3'-phosphate) + H2O = a 1,2-diacyl-sn-glycero-3-phospho-(1'-sn-glycerol) + phosphate [RHEA:33751]
